Organism: Exiguobacterium chiriqhucha RW-2. Proteins placed by automatic annotation (unreviewed entries).

Sub-pathway: AMP from ADP
Step 1 of 1: adenylate kinase (EC 2.7.4.3). Genes: adk (M467_08290, U1LIN2)
  AMP + ATP = 2 ADP [RHEA:12973]

Sub-pathway: AMP from adenine
Step 1 of 1: adenine phosphoribosyltransferase (EC 2.4.2.7). Genes: apt (M467_03195, U1LG36)
  AMP + diphosphate = 5-phospho-alpha-D-ribose 1-diphosphate + adenine [RHEA:16609]

Pathway: AMP biosynthesis via salvage pathway (purine metabolism) in Exiguobacterium chiriqhucha RW-2.
